# Nicotinate and nicotinamide metabolism - Exaiptasia diaphana (Aiptasia)
KEGG pathway epa00760
Organism: Exaiptasia diaphana (Aiptasia) (Eukaryotes > Animals > other Eumetazoa > Cnidarians)
Derived from the reference map by orthology, which does not show that the pathway is active here.
Only part of this genome's gene assignments is listed here.
Class: Metabolism > Metabolism of cofactors and vitamins

NAD biosynthesis, aspartate => quinolinate => NAD (module M00115, partly present)
(1) L-Aspartate => Iminoaspartate. Reaction R00481 or R07410 or R07407.
(2) Iminoaspartate => Quinolinate. Reaction R04292.
(3) Quinolinate => Nicotinate D-ribonucleotide. Nicotinate D-ribonucleotide + Diphosphate + CO2 <=> Quinolinate + 5-Phospho-alpha-D-ribose 1-diphosphate (R03348, EC 2.4.2.19). Catalysed by nicotinate-nucleotide pyrophosphorylase (carboxylating): 110238348.
(4) Nicotinate D-ribonucleotide <=> Deamino-NAD+. ATP + Nicotinate D-ribonucleotide <=> Diphosphate + Deamino-NAD+ (R03005, EC 2.7.7.1, 2.7.7.18). Catalysed by nicotinamide mononucleotide adenylyltransferase: 110239848.
(5) Deamino-NAD+ => NAD+. ATP + Deamino-NAD+ + L-Glutamine + H2O <=> AMP + Diphosphate + NAD+ + L-Glutamate (R00257, EC 6.3.5.1). Catalysed by NAD+ synthase (glutamine-hydrolysing): 110235094.

Further reactions
Nicotinate D-ribonucleotide <=> Nicotinate. Nicotinate D-ribonucleotide + Diphosphate + ADP + Orthophosphate <=> Nicotinate + 5-Phospho-alpha-D-ribose 1-diphosphate + ATP + H2O + H+ (R01724, EC 6.3.4.21). Catalysed by nicotinate phosphoribosyltransferase: 110246848.
Nicotinate D-ribonucleotide => Nicotinate D-ribonucleoside. Nicotinate D-ribonucleotide + H2O <=> Nicotinate D-ribonucleoside + Orthophosphate (R03346, EC 3.1.3.5). Catalysed by 5'-nucleotidase: 110236515, 110251274, 110252914; 5'-nucleotidase: 110242411.
Nicotinate D-ribonucleoside <=> Nicotinate. Nicotinate D-ribonucleoside + Orthophosphate <=> Nicotinate + alpha-D-Ribose 1-phosphate + H+ (R02295, EC 2.4.2.1). Catalysed by purine-nucleoside phosphorylase: 110253036.
Deamino-NAD+ => Nicotinate D-ribonucleotide. Deamino-NAD+ + H2O <=> AMP + Nicotinate D-ribonucleotide (R03004, EC 3.6.1.9). Catalysed by ectonucleotide pyrophosphatase/phosphodiesterase family member 1/3: 110232586.
NAD+ => Nicotinamide. NAD+ + H2O <=> Nicotinamide + ADP-ribose (R00102, EC 3.2.2.6). Catalysed by ADP-ribosyl cyclase 1: 110246357, 110251379.
Nicotinamide => 1-Methylnicotinamide. S-Adenosyl-L-methionine + Nicotinamide + H+ <=> S-Adenosyl-L-homocysteine + 1-Methylnicotinamide (R01269, EC 2.1.1.1). Catalysed by nicotinamide N-methyltransferase: 110232770, 110232796, 110235157, 110236313, 110237610, 110237611, 110248464, 110248751, 110254497.
NAD+ => Nicotinamide D-ribonucleotide. NAD+ + H2O <=> AMP + Nicotinamide D-ribonucleotide (R00103, EC 3.6.1.9). Catalysed by ectonucleotide pyrophosphatase/phosphodiesterase family member 1/3: 110232586.
Nicotinamide D-ribonucleotide <=> NAD+. ATP + Nicotinamide D-ribonucleotide <=> Diphosphate + NAD+ (R00137, EC 2.7.7.1, 2.7.7.18). Catalysed by nicotinamide mononucleotide adenylyltransferase: 110239848.
NADP+ => Nicotinamide. NADP+ + Nicotinate <=> Nicotinamide + Nicotinic acid adenine dinucleotide phosphate (R00119, EC 2.4.99.20). Catalysed by ADP-ribosyl cyclase 1: 110246357, 110251379.
NAD+ => Nicotinamide. NAD+ + Histone N6-acetyl-L-lysine + H2O <=> Nicotinamide + Histone-L-lysine + O-Acetyl-ADP-ribose + H+ (R10633, EC 2.3.1.286). Catalysed by NAD-dependent protein deacetylase sirtuin 1: 110232026; NAD-dependent protein deacetylase sirtuin 2: 110252827; NAD-dependent protein deacetylase sirtuin 3: 110242639; NAD-dependent protein deacetylase/lipoamidase sirtuin 4: 110232701; NAD-dependent protein deacetylase sirtuin 5: 110236562; NAD-dependent protein deacetylase sirtuin 6: 110249815, 110253548; NAD-dependent protein deacetylase sirtuin 7: 110238242.
NAD+ => Nicotinamide. NAD+ + Protein N6-acetyl-L-lysine + H2O <=> Nicotinamide + Protein lysine + O-Acetyl-ADP-ribose + H+ (R10634, EC 2.3.1.286). Catalysed by NAD-dependent protein deacetylase sirtuin 1: 110232026; NAD-dependent protein deacetylase sirtuin 2: 110252827; NAD-dependent protein deacetylase sirtuin 3: 110242639; NAD-dependent protein deacetylase/lipoamidase sirtuin 4: 110232701; NAD-dependent protein deacetylase sirtuin 5: 110236562; NAD-dependent protein deacetylase sirtuin 6: 110249815, 110253548; NAD-dependent protein deacetylase sirtuin 7: 110238242.
NAD+ <=> NADP+. NADPH + NAD+ + H+ <=> NADP+ + NADH + H+ (R13176, EC 7.1.1.1). Catalysed by proton-translocating NAD(P)+ transhydrogenase: 110247893.
Nicotinamide D-ribonucleotide <=> Nicotinamide. Nicotinamide D-ribonucleotide + Diphosphate <=> Nicotinamide + 5-Phospho-alpha-D-ribose 1-diphosphate (R01271, EC 2.4.2.12). Catalysed by nicotinamide phosphoribosyltransferase: 110251362.
Nicotinamide D-ribonucleotide => Nicotinamide-beta-riboside. Nicotinamide D-ribonucleotide + H2O <=> Nicotinamide-beta-riboside + Orthophosphate (R02323, EC 3.1.3.5). Catalysed by 5'-nucleotidase: 110236515, 110251274, 110252914; 5'-nucleotidase: 110242411.
Nicotinamide-beta-riboside <=> Nicotinamide. Nicotinamide-beta-riboside + Orthophosphate <=> Nicotinamide + alpha-D-Ribose 1-phosphate (R02294, EC 2.4.2.1). Catalysed by purine-nucleoside phosphorylase: 110253036.

Modules complete in this genome
NAD biosynthesis, tryptophan => quinolinate => NAD (M00912)
